Phytohormone action > ethylene > perception and signal transduction > receptor regulatory factor (TRP1)
Punica granatum, MapMan bin assignment (PLAZA 5.0)

Identifier: 11.5.2.3
Parent bin: Phytohormone action > ethylene > perception and signal transduction

Genes assigned to this bin (2):
- PGR001G0003
- PGR044G0462
